N-acetylneuraminate degradation in Cathartes aura

Class: Amino-sugar metabolism. Proteins placed by automatic annotation (unreviewed entries).

Sub-pathway: D-fructose 6-phosphate from N-acetylneuraminate
Step 4 of 5: N-acetylglucosamine-6-phosphate deacetylase (EC 3.5.1.25). Genes: N323_12229 (A0A091LT80)
  N-acetyl-D-glucosamine 6-phosphate + H2O = D-glucosamine 6-phosphate + acetate [RHEA:22936]
